Organism: Suttonella R2A3, genome GCF_021513215.1 (Gammaproteobacteria); 1 of 37 orthologous groups of one pathway present.

- MltE, Lytic murein transglycosylase or regulatory protein (may contain LysM/invasin domain), includes type III secretion system proteins IagB/IpgF/YsaH (COG0741): L0B52_RS00790 (WP_235064639.1, 625 aa), L0B52_RS00795 (WP_235064640.1, 225 aa), L0B52_RS00800 (WP_235064641.1, 350 aa)
Not found in this genome: FlgN (COG3418), LcrH (COG6021), LcrQ (COG6030), SctA (COG6009), SctB (COG6010), SctD (COG6011), SctE (COG5613), SctF (COG6012), SctG (COG3126), SctI (COG6013), SctJ (COG4669), SctK (COG6014), SctL (COG1317), SctN (COG1157), SctO (COG6015), SctP (COG6016), SctQ (COG1886), SctR (COG4790), SctS (COG4794), SctT (COG4791), SctU (COG4792), SctV (COG4789), SctW (COG6017), SycN (COG6023), TyeA (COG6024), YlqH (COG2257), YopE (COG6025), YopH (COG5599), YopM (COG4886), YopP (COG6026), YopR (COG6028), YopT (COG6029), YscB (COG6020), YscE (COG6019), YscG (COG6018), YscX (COG6022)

Pathway or system: Type III secretion system.
